Glutathione metabolism in Planotetraspora mira

Class: Sulfur metabolism. Proteins placed by automatic annotation (unreviewed entries).

Member: glutathione gamma-glutamate hydrolase (EC 3.4.19.13); gamma-glutamyltransferase (EC 2.3.2.2). Genes: ggt_1 (Pmi06nite_65020, A0A8J3U5H3)
  an S-substituted glutathione + H2O = an S-substituted L-cysteinylglycine + L-glutamate [RHEA:59468]
  glutathione + H2O = L-cysteinylglycine + L-glutamate [RHEA:28807]
  an N-terminal (5-L-glutamyl)-[peptide] + an alpha-amino acid = 5-L-glutamyl amino acid + an N-terminal L-alpha-aminoacyl-[peptide] [RHEA:23904]
